Phenylalanine metabolism - Aceticella autotrophica
KEGG pathway aaut00360
Organism: Aceticella autotrophica (Prokaryotes > Bacteria > Clostridia > Aceticella)
Projected from a reference pathway through KEGG orthologs, so not all of it need apply to this organism.
Only part of this genome's gene assignments is listed here.
Class: Metabolism > Amino acid metabolism

Reactions
Phenylpyruvate <=> L-Phenylalanine. L-Phenylalanine + 2-Oxoglutarate <=> Phenylpyruvate + L-Glutamate (R00694, EC 2.6.1.1, 2.6.1.9). Catalysed by aspartate aminotransferase: ACETAC_05430; histidinol-phosphate aminotransferase: ACETAC_09160.
